Porphyrin metabolism

Organism: Drosophila melanogaster
Source: Reactome R-DME-189445; GO: porphyrin-containing compound metabolic process (GO:0006778)

Inferred computationally, by protein orthology, from the curated human pathway; names of forms and residue numbers follow that pathway's proteins.

Part of: Metabolism
Child pathways:
- Heme degradation
- Heme biosynthesis

Participating genes (sub-pathways included) (17): Alas, CG31121, CG3803, CG9471, Coprox, Cox10, FeCH, HisT, Hmbs, MRP, Oatp30B, Pbgs, Ppox, Urod, Uros1, bw, fabp